Folate biosynthesis in Candidatus Viadribacter manganicus A272

Genome GCF_001679665.1 (Alphaproteobacteria); 6 of 9 orthologous groups present.

- FolE, GTP cyclohydrolase I (COG0302; EC 3.5.4.16): ATE48_RS04540 (WP_066768234.1, 204 aa), ATE48_RS19145 (WP_066774392.1, 191 aa)
- FolB, Dihydroneopterin aldolase (COG1539; EC 4.1.2.25): ATE48_RS14325 (WP_228126636.1, 126 aa), ATE48_RS14335 (WP_066772609.1, 125 aa)
- FolK, 7,8-dihydro-6-hydroxymethylpterin-pyrophosphokinase (COG0801; EC 2.7.6.3): ATE48_RS01285 (WP_083197098.1, 177 aa)
- FolP, Dihydropteroate synthase (COG0294; EC 2.5.1.15): ATE48_RS04640 (WP_228126790.1, 274 aa)
- FolC, Folylpolyglutamate synthase/Dihydrofolate synthase (COG0285; EC 6.3.2.12;EC 6.3.2.17): ATE48_RS12385 (WP_228126601.1, 428 aa), ATE48_RS18560 (WP_066774176.1, 408 aa)
- FolA, Dihydrofolate reductase (COG0262; EC 1.5.1.3): ATE48_RS13615 (WP_066772386.1, 180 aa), ATE48_RS15060 (WP_066772880.1, 222 aa), ATE48_RS15705 (WP_066773099.1, 168 aa)
Not found in this genome: FolE2 (COG1469), NIF3 (COG0327), PhoA (COG1785)
